A KEGG organism pathway
Organism: Acidithiobacillus sp. YTS05 (Prokaryotes > Bacteria > other Pseudomonadota > Acidithiobacillus)
Projected from a reference pathway through KEGG orthologs, so not all of it need apply to this organism.

Genes:
ssb (MQE22_02065): single-stranded DNA-binding protein [K03111]
ssb (MQE22_08680): single-stranded DNA-binding protein [K03111]
ssb (MQE22_13145): single-stranded DNA-binding protein [K03111]
recR (MQE22_06095): recombination mediator RecR [K06187]
recA (MQE22_05185): recombinase RecA [K03553]
polA (MQE22_12510): DNA polymerase I [K02335; EC 2.7.7.7]
ruvA (MQE22_11975): Holliday junction branch migration protein RuvA [K03550]
ruvB (MQE22_11980): Holliday junction branch migration DNA helicase RuvB [K03551; EC 5.6.2.4]
ruvC (MQE22_11970): crossover junction endodeoxyribonuclease RuvC [K01159; EC 3.1.21.10]
recG (MQE22_03240): ATP-dependent DNA helicase RecG [K03655; EC 5.6.2.4]
recB (MQE22_04805): exodeoxyribonuclease V subunit beta [K03582; EC 3.1.11.5]
recC (MQE22_04800): exodeoxyribonuclease V subunit gamma [K03583; EC 3.1.11.5]
recD (MQE22_04810): exodeoxyribonuclease V subunit alpha [K03581; EC 3.1.11.5]
dnaE (MQE22_07330): DNA polymerase III subunit alpha [K02337; EC 2.7.7.7]
dnaX (MQE22_06085): DNA polymerase III subunit gamma/tau [K02343; EC 2.7.7.7]
MQE22_05245: 3'-5' exoribonuclease [K02342; EC 2.7.7.7]
dnaQ (MQE22_10145): DNA polymerase III subunit epsilon [K02342; EC 2.7.7.7]
MQE22_01515: primosomal protein N' [K04066; EC 5.6.2.4]

The pathway described above: Homologous recombination - Acidithiobacillus sp. YTS05
KEGG pathway aciy03440
Class: Genetic Information Processing > Replication and repair

Homologous recombination (HR) is essential for the accurate repair of DNA double-strand breaks (DSBs), potentially lethal lesions. HR takes place in the late S-G2 phase of the cell cycle and involves the generation of a single-stranded region of DNA, followed by strand invasion, formation of a Holliday junction, DNA synthesis using the intact strand as a template, branch migration and resolution. It is investigated that RecA/Rad51 family proteins play a central role. The breast cancer susceptibility protein Brca2 and the RecQ helicase BLM (Bloom syndrome mutated) are tumor suppressors that maintain genome integrity, at least in part, through HR.
